# Protein homeostasis > ubiquitin-proteasome system > membrane-associated protein degradation > ER-associated protein degradation (ERAD) > delivery to proteasome > ubiquitin shuttling factor (DSK2)

Organism: Amborella trichopoda
Source: MapMan bin assignment (PLAZA 5.0)

Genes assigned to this bin (1):
- ATR0661G083

Identifier: 19.2.4.2.4.3
Parent bin: Protein homeostasis > ubiquitin-proteasome system > membrane-associated protein degradation > ER-associated protein degradation (ERAD) > delivery to proteasome
